phaeogem Fistulifera solaris: GDP-mannose biosynthesis
Organism: Fistulifera solaris
3 reactions and 17 genes.

1. glucose-6-phosphate isomerase (PGLUCISOM-RXN)
   α-D-glucose 6-phosphate <-> β-D-fructofuranose 6-phosphate  (cytosol)
   Genes: (FisN_7Lh312 and FisN_7Hh312) or (FisN_1Lh246 and FisN_1Hh246) or (FisN_12Hu384 and FisN_UnNu049) or (FisN_1Lh456 and FisN_1Hh456)

2. mannose-6-phosphate isomerase (MANNPISOM-RXN)
   D-mannopyranose 6-phosphate <-> β-D-fructofuranose 6-phosphate  (cytosol)
   Genes: (FisN_9Hh336 and FisN_9Lh336) or (FisN_4Hu563)

3. phosphomannomutase (PHOSMANMUT-RXN)
   α-D-mannose 1-phosphate <-> D-mannopyranose 6-phosphate  (cytosol)
   Genes: (FisN_25Hh182 and FisN_25Lh182) or (FisN_24Hh151 and FisN_24Lh151) or (FisN_21Lh270 and FisN_21Hh270)